# Solute transport > carrier-mediated transport > OPT family > oligopeptide transporter (OPT)

Organism: Oropetium thomaeum
Source: MapMan bin assignment (PLAZA 5.0)

Genes assigned to this bin (7):
Ot_Chr9_g20323, Ot_Chr10_g16943, Ot_Chr4_g07589, Ot_Chr6_g01563, Ot_Chr9_gn39666, Ot_Chr3_g11862, Ot_Chr1_g19364

Identifier: 24.2.10.2
Parent bin: Solute transport > carrier-mediated transport > OPT family
